Pathway: Naphthalene degradation - Paenibacillus psychroresistens
KEGG pathway ppsc00626
Organism: Paenibacillus psychroresistens (Prokaryotes > Bacteria > Bacilli > Paenibacillus)
Projected from a reference pathway through KEGG orthologs, so not all of it need apply to this organism.
Class: Metabolism > Xenobiotics biodegradation and metabolism

[Reactions]
* 1-Hydroxymethylnaphthalene => 1-Naphthaldehyde. 1-Hydroxymethylnaphthalene + NAD+ <=> 1-Naphthaldehyde + NADH + H+ (R06917, EC 1.1.1.1). Catalysed by S-(hydroxymethyl)glutathione dehydrogenase / alcohol dehydrogenase: EHS13_30660; acetaldehyde dehydrogenase / alcohol dehydrogenase: EHS13_29470.
* (2-Naphthyl)methanol => 2-Naphthaldehyde. (2-Naphthyl)methanol + NAD+ <=> 2-Naphthaldehyde + NADH + H+ (R06927, EC 1.1.1.1). Catalysed by S-(hydroxymethyl)glutathione dehydrogenase / alcohol dehydrogenase: EHS13_30660; acetaldehyde dehydrogenase / alcohol dehydrogenase: EHS13_29470.
